# Pavir.7KG061000 targets

Organism: Panicum virgatum
Source: PlantRegMap

Genes with the motif in their promoter (1401):
Pavir.5KG009400, Pavir.8KG166600, Pavir.J680500, Pavir.1KG404300, Pavir.1NG532800, Pavir.2NG355400, Pavir.6KG103900, Pavir.1KG007000, Pavir.5KG000600, Pavir.8KG130000, Pavir.5NG191400, Pavir.2KG238600, Pavir.2NG274000, Pavir.3KG097400, Pavir.7NG120600, Pavir.2NG594500, Pavir.2NG203100, Pavir.4NG215100, Pavir.2KG464000, Pavir.5KG232000, Pavir.3KG417700, Pavir.1NG286200, Pavir.4KG179100, Pavir.5KG386000, Pavir.J537300,
Pavir.6NG149500, Pavir.7KG333600, Pavir.9KG335200, Pavir.3NG164500, Pavir.2NG254100, Pavir.5KG015300, Pavir.9NG232000, Pavir.2NG034900, Pavir.1KG351700, Pavir.9KG297500, Pavir.8KG303400, Pavir.J758700, Pavir.2NG459800, Pavir.9NG694500, Pavir.5NG008800, Pavir.J685000, Pavir.5NG038800, Pavir.1NG159300, Pavir.8KG277600, Pavir.8KG148100, Pavir.5NG294400, Pavir.3KG131000, Pavir.J133300, Pavir.2NG398000, Pavir.8KG240400,
Pavir.8KG332600, Pavir.7NG006700, Pavir.J250800, Pavir.2KG103100, Pavir.1NG126200, Pavir.2NG029800, Pavir.8NG321100, Pavir.7KG132200, Pavir.9NG750400, Pavir.J647800, Pavir.8KG365700, Pavir.9NG643100, Pavir.9KG484500, Pavir.1NG072400, Pavir.7KG220200, Pavir.4KG202000, Pavir.7KG261400, Pavir.3NG227000, Pavir.2NG394500, Pavir.4KG131500, Pavir.7KG012200, Pavir.6NG332000, Pavir.9NG455200, Pavir.9KG386800, Pavir.8KG014300,
Pavir.9NG134300, Pavir.1NG154900, Pavir.9NG653700, Pavir.7NG206300, Pavir.5KG629600, Pavir.5KG502000, Pavir.2KG504600, Pavir.9NG359100, Pavir.1KG064200, Pavir.1NG250100, Pavir.6NG215200, Pavir.1KG074300, Pavir.J512500, Pavir.1KG054500, Pavir.7KG279100, Pavir.6KG309100, Pavir.7NG379600, Pavir.5NG517900, Pavir.J127200, Pavir.2NG461000, Pavir.4KG313200, Pavir.7KG081200, Pavir.8KG300100, Pavir.2NG141400, Pavir.J706000,
Pavir.9KG009800, Pavir.2NG006500, Pavir.9NG735000, Pavir.2NG455800, Pavir.7KG115500, Pavir.1NG069900, Pavir.9NG542300, Pavir.2NG296000, Pavir.5KG108300, Pavir.5NG016100, Pavir.6KG369100, Pavir.5NG020300, Pavir.2KG176000, Pavir.5KG232500, Pavir.4KG300900, Pavir.J486300, Pavir.4NG168400, Pavir.8NG337400, Pavir.9KG327200, Pavir.1KG137300, Pavir.4NG067300, Pavir.2KG268900, Pavir.8KG153700, Pavir.7KG063400, Pavir.5KG717600,
Pavir.5KG739000, Pavir.9KG274700, Pavir.9NG661200, Pavir.2NG410700, Pavir.3KG555700, Pavir.7KG127700, Pavir.3KG344600, Pavir.4KG208300, Pavir.1NG021200, Pavir.5NG225200, Pavir.8KG091100, Pavir.5KG202300, Pavir.3NG077800, Pavir.5KG509100, Pavir.3KG282800, Pavir.2KG095600, Pavir.9NG438800, Pavir.9NG316900, Pavir.3NG106700, Pavir.J432600, Pavir.1NG112600, Pavir.6KG016600, Pavir.2NG177100, Pavir.1KG546700, Pavir.3KG138400,
Pavir.3KG117100, Pavir.3KG268600, Pavir.9NG421600, Pavir.4KG376200, Pavir.7KG008500, Pavir.J626400, Pavir.3KG162200, Pavir.8NG336300, Pavir.5NG499000, Pavir.9KG154900, Pavir.6NG134000, Pavir.9KG009900, Pavir.3KG108900, Pavir.J209400, Pavir.9NG182400, Pavir.1NG091400, Pavir.7KG084800, Pavir.4KG235700, Pavir.6KG248200, Pavir.4KG217500, Pavir.5KG466000, Pavir.6NG204500, Pavir.2KG325800, Pavir.3NG044800, Pavir.4KG092000,
Pavir.3NG188300, Pavir.5KG232400, Pavir.9NG333100, Pavir.1KG466500, Pavir.8NG154200, Pavir.3KG533500, Pavir.2NG506900, Pavir.5KG640100, Pavir.8KG301400, Pavir.5NG561700, Pavir.9KG326000, Pavir.9KG272500, Pavir.3KG161400, Pavir.7NG114600, Pavir.5KG140300, Pavir.9NG626200, Pavir.3NG228700, Pavir.5KG171000, Pavir.1KG080600, Pavir.1NG159400, Pavir.8NG145400, Pavir.1KG082700, Pavir.9NG665100, Pavir.J605000, Pavir.5KG542400,
Pavir.3NG031600, Pavir.2NG513000, Pavir.5NG019000, Pavir.1NG457200, Pavir.3NG247100, Pavir.J074600, Pavir.8KG032100, Pavir.2NG282700, Pavir.J428200, Pavir.5NG126000, Pavir.8NG136100, Pavir.9KG470100, Pavir.1NG525900, Pavir.2KG015200, Pavir.5NG039700, Pavir.3KG034400, Pavir.J758900, Pavir.3KG107200, Pavir.9KG471900, Pavir.3KG230100, Pavir.3NG233800, Pavir.3NG262800, Pavir.5NG439800, Pavir.4KG163300, Pavir.6KG241200,
Pavir.3NG090100, Pavir.5KG106700, Pavir.2NG325100, Pavir.2NG531100, Pavir.9KG400600, Pavir.1KG100100, Pavir.3NG244600, Pavir.7KG185600, Pavir.5KG023300, Pavir.5NG222400, Pavir.1NG089700, Pavir.2NG471000, Pavir.7NG146400, Pavir.3NG185700, Pavir.7KG199500, Pavir.1NG434000, Pavir.8NG132500, Pavir.2NG499500, Pavir.6KG196000, Pavir.9NG026000, Pavir.2KG304200, Pavir.7NG119100, Pavir.1NG336600, Pavir.5KG773500, Pavir.6KG294500,
Pavir.2KG220400, Pavir.1KG225900, Pavir.1KG151600, Pavir.2KG441300, Pavir.6NG141300, Pavir.4NG030100, Pavir.7NG424200, Pavir.3KG026300, Pavir.5NG374900, Pavir.1NG070000, Pavir.9NG673200, Pavir.4KG238600, Pavir.7KG039900, Pavir.7KG110700, Pavir.4NG052600, Pavir.1KG450900, Pavir.2KG288300, Pavir.3KG363400, Pavir.3NG100100, Pavir.7KG020300, Pavir.6NG116300, Pavir.3KG392100, Pavir.2KG396300, Pavir.9NG835500, Pavir.6KG200600,
Pavir.4KG199800, Pavir.8KG206100, Pavir.6KG046000, Pavir.8KG087900, Pavir.4NG143200, Pavir.7KG325100, Pavir.6KG405700, Pavir.J730800, Pavir.4NG136300, Pavir.J586100, Pavir.1NG082200, Pavir.2NG119400, Pavir.2KG085200, Pavir.8NG186800, Pavir.6KG077200, Pavir.5NG638700, Pavir.3KG030600, Pavir.8KG163100, Pavir.2KG319900, Pavir.6KG360300, Pavir.6NG179700, Pavir.9NG095100, Pavir.6NG067700, Pavir.5NG162600, Pavir.4NG160900,
Pavir.5KG073000, Pavir.8NG192900, Pavir.5KG083500, Pavir.5NG462000, Pavir.7NG192800, Pavir.4KG026400, Pavir.7NG367000, Pavir.2NG538200, Pavir.9NG023600, Pavir.J084700, Pavir.2NG563400, Pavir.8KG243500, Pavir.5KG073900, Pavir.2NG234400, Pavir.2NG056200, Pavir.7KG245300, Pavir.7NG020600, Pavir.2NG215400, Pavir.2NG004400, Pavir.3KG481600, Pavir.1KG432600, Pavir.2KG392100, Pavir.1NG014200, Pavir.8NG202800, Pavir.4KG304500,
Pavir.J472400, Pavir.6NG115900, Pavir.1KG217700, Pavir.2KG185000, Pavir.7KG264900, Pavir.8NG327600, Pavir.4KG042500, Pavir.7KG105100, Pavir.4KG044400, Pavir.2NG513100, Pavir.8KG117000, Pavir.2KG028900, Pavir.2KG314100, Pavir.9KG275800, Pavir.3KG533600, Pavir.8NG048000, Pavir.2KG031700, Pavir.5KG210900, Pavir.5NG022900, Pavir.9NG022200, Pavir.1NG285200, Pavir.3KG558500, Pavir.1KG021800, Pavir.1NG059000, Pavir.5NG371000,
Pavir.J668300, Pavir.6KG191100, Pavir.4KG258100, Pavir.7NG447500, Pavir.7NG239100, Pavir.7NG174100, Pavir.3KG300000, Pavir.2KG521700, Pavir.6NG056100, Pavir.6KG096600, Pavir.1KG557300, Pavir.8KG355300, Pavir.2KG228900, Pavir.7NG449300, Pavir.1NG301000, Pavir.7NG135400, Pavir.5KG220800, Pavir.2NG078500, Pavir.8NG232800, Pavir.4NG208600, Pavir.3KG227900, Pavir.6NG158300, Pavir.9KG121600, Pavir.3KG073100, Pavir.6KG398100,
Pavir.4NG137400, Pavir.4KG260500, Pavir.9NG531600, Pavir.2NG442600, Pavir.5NG343300, Pavir.7KG172800, Pavir.7NG213100, Pavir.9KG251500, Pavir.4KG088700, Pavir.9NG326000, Pavir.5KG041200, Pavir.8KG320500, Pavir.2KG464400, Pavir.3KG561500, Pavir.7NG161700, Pavir.5KG725200, Pavir.5KG446400, Pavir.4NG337600, Pavir.5NG504800, Pavir.7NG200800, Pavir.2KG330400, Pavir.2KG395300, Pavir.J721900, Pavir.5KG580600, Pavir.9NG267900,
Pavir.7KG080800, Pavir.1KG270000, Pavir.9KG228300, Pavir.J465400, Pavir.J652800, Pavir.J350100, Pavir.9NG288400, Pavir.3KG074500, Pavir.6KG019400, Pavir.9NG290000, Pavir.5KG216100, Pavir.2NG056100, Pavir.7NG137500, Pavir.9NG562200, Pavir.7KG317300, Pavir.4KG341800, Pavir.3KG170800, Pavir.1KG534000, Pavir.J071500, Pavir.9KG559700, Pavir.1NG486300, Pavir.2NG407000, Pavir.1NG286600, Pavir.9NG268900, Pavir.1NG344700,
Pavir.7KG357100, Pavir.1KG430700, Pavir.9NG417400, Pavir.5KG556200, Pavir.9KG316000, Pavir.5NG142200, Pavir.3NG147300, Pavir.9NG034900, Pavir.5KG339700, Pavir.9NG060500, Pavir.9NG847400, Pavir.9KG288000, Pavir.4KG108700, Pavir.2NG172800, Pavir.4KG349400, Pavir.9NG326200, Pavir.7NG020500, Pavir.5NG448100, Pavir.7KG402500, Pavir.5NG545100, Pavir.J451000, Pavir.6NG133600, Pavir.3KG109000, Pavir.6KG258500, Pavir.9NG482900,
Pavir.7KG094300, Pavir.J601400, Pavir.5KG703400, Pavir.5NG463500, Pavir.1NG060100, Pavir.2KG328900, Pavir.2NG559600, Pavir.2NG203900, Pavir.9NG590200, Pavir.2KG121000, Pavir.4KG188400, Pavir.J444900, Pavir.7NG260400, Pavir.8NG085500, Pavir.9NG065300, Pavir.9NG741300, Pavir.9NG666300, Pavir.9NG527300, Pavir.7NG317500, Pavir.6KG409400, Pavir.1NG221400, Pavir.4NG176200, Pavir.2KG545100, Pavir.2NG273400, Pavir.7NG075900,
Pavir.3KG499100, Pavir.3KG046400, Pavir.1KG184500, Pavir.6NG103400, Pavir.5NG013500, Pavir.2KG147100, Pavir.9NG473900, Pavir.6KG028800, Pavir.6NG191400, Pavir.9KG411400, Pavir.5KG031200, Pavir.3KG139000, Pavir.4NG222200, Pavir.1NG350800, Pavir.7KG026900, Pavir.9NG551900, Pavir.9KG004500, Pavir.2NG648000, Pavir.2NG119500, Pavir.J584800, Pavir.5NG395900, Pavir.1NG393500, Pavir.1NG483400, Pavir.5NG570300, Pavir.1NG445400,
Pavir.2NG479600, Pavir.2NG147200, Pavir.2KG205300, Pavir.J537800, Pavir.3KG240300, Pavir.2KG160000, Pavir.1KG295800, Pavir.3NG016200, Pavir.9KG112800, Pavir.J249300, Pavir.6KG024000, Pavir.6NG205600, Pavir.7NG082200, Pavir.6KG106700, Pavir.5NG609000, Pavir.2KG088900, Pavir.1NG072300, Pavir.3KG285500, Pavir.5NG029200, Pavir.8KG374800, Pavir.9NG378200, Pavir.6NG279100, Pavir.1NG539400, Pavir.9NG164000, Pavir.2KG325600,
Pavir.5NG170700, Pavir.9NG615500, Pavir.2NG157700, Pavir.7NG361800, Pavir.8KG223500, Pavir.9NG273600, Pavir.J192500, Pavir.8KG186300, Pavir.9KG410300, Pavir.7NG284400, Pavir.J376800, Pavir.3NG110000, Pavir.5KG589900, Pavir.2KG186700, Pavir.5NG600200, Pavir.9KG273200, Pavir.1KG546000, Pavir.6NG072200, Pavir.1NG216300, Pavir.2KG161900, Pavir.1NG533900, Pavir.9NG532600, Pavir.5NG479700, Pavir.6NG119400, Pavir.7KG117100,
Pavir.8NG191700, Pavir.3KG190700, Pavir.1KG533900, Pavir.9NG055800, Pavir.5KG762600, Pavir.2NG041200, Pavir.9KG261500, Pavir.6NG018300, Pavir.7NG169200, Pavir.3KG320300, Pavir.5NG289600, Pavir.5KG772100, Pavir.4KG171800, Pavir.1KG052200, Pavir.9KG118300, Pavir.6KG348300, Pavir.1NG063000, Pavir.4KG115000, Pavir.2KG590200, Pavir.1KG423600, Pavir.7NG232900, Pavir.3KG162700, Pavir.5KG607800, Pavir.6NG188300, Pavir.3KG163200,
Pavir.3KG465900, Pavir.8NG220200, Pavir.5NG611700, Pavir.3KG397300, Pavir.5NG359500, Pavir.5KG056900, Pavir.8KG137900, Pavir.6NG197900, Pavir.J716700, Pavir.6NG161400, Pavir.7KG317700, Pavir.6KG074400, Pavir.4KG346800, Pavir.4KG040900, Pavir.6KG068200, Pavir.4KG405400, Pavir.J481600, Pavir.8NG206200, Pavir.9NG483400, Pavir.J571600, Pavir.1KG134900, Pavir.3KG515900, Pavir.5KG354700, Pavir.5KG209400, Pavir.2NG499100,
Pavir.9NG070300, Pavir.4KG079100, Pavir.4NG051100, Pavir.3KG288800, Pavir.3KG031800, Pavir.4KG337100, Pavir.5KG630500, Pavir.2NG460900, Pavir.5NG633200, Pavir.5NG251300, Pavir.3KG054500, Pavir.4KG117300, Pavir.6NG259900, Pavir.9NG035000, Pavir.5KG440200, Pavir.2KG548300, Pavir.5KG631100, Pavir.1KG193700, Pavir.4NG165800, Pavir.J632600, Pavir.6KG177100, Pavir.1NG110600, Pavir.4KG149400, Pavir.8KG139800, Pavir.4KG143500,
Pavir.2NG088400, Pavir.9NG483300, Pavir.9KG304400, Pavir.5KG355500, Pavir.8NG097700, Pavir.6NG315600, Pavir.9NG013300, Pavir.2NG153800, Pavir.9NG694300, Pavir.1KG024800, Pavir.8KG265100, Pavir.1KG119800, Pavir.3NG117700, Pavir.8NG231500, Pavir.3KG281000, Pavir.2KG348100, Pavir.1KG048500, Pavir.4KG327800, Pavir.9KG413100, Pavir.2NG014900, Pavir.5NG623900, Pavir.9NG018500, Pavir.8KG133500, Pavir.9NG746300, Pavir.2KG110500,
Pavir.7KG270300, Pavir.1KG153900, Pavir.2KG459700, Pavir.3NG111900, Pavir.2KG592300, Pavir.J401000, Pavir.8NG192500, Pavir.9KG459400, Pavir.8NG303400, Pavir.7KG012700, Pavir.2NG446100, Pavir.8NG346900, Pavir.7KG167500, Pavir.7NG177000, Pavir.2KG547500, Pavir.8NG346500, Pavir.7KG051900, Pavir.9KG324000, Pavir.9NG357000, Pavir.9KG434400, Pavir.2NG249900, Pavir.8NG052600, Pavir.2NG228500, Pavir.5KG401600, Pavir.1NG198200,
Pavir.9NG363300, Pavir.8NG233100, Pavir.4KG058600, Pavir.5KG750000, Pavir.4NG345800, Pavir.3NG200200, Pavir.2KG231400, Pavir.1NG444700, Pavir.3NG089100, Pavir.2KG245000, Pavir.4NG115400, Pavir.8NG345700, Pavir.4KG123000, Pavir.9NG114900, Pavir.2NG014200, Pavir.6NG145700, Pavir.8NG066900, Pavir.8NG114800, Pavir.5KG110600, Pavir.5KG558700, Pavir.3NG173100, Pavir.2NG236200, Pavir.5NG469800, Pavir.9KG572300, Pavir.5KG228500,
Pavir.6KG325700, Pavir.4NG091400, Pavir.1NG419800, Pavir.9KG108600, Pavir.2NG534000, Pavir.8NG273500, Pavir.7KG378800, Pavir.8NG256900, Pavir.3KG085500, Pavir.3KG408800, Pavir.9NG525200, Pavir.9KG554800, Pavir.4NG300100, Pavir.5NG085100, Pavir.9NG762200, Pavir.1NG333900, Pavir.6NG183200, Pavir.1NG485700, Pavir.J109500, Pavir.4NG230600, Pavir.5KG763600, Pavir.6NG120200, Pavir.J191800, Pavir.5NG272000, Pavir.9KG206300,
Pavir.J009200, Pavir.5KG751500, Pavir.3KG020000, Pavir.3KG426400, Pavir.9NG811200, Pavir.4KG087900, Pavir.3KG575600, Pavir.8KG301200, Pavir.1NG190300, Pavir.3NG090600, Pavir.3KG457800, Pavir.3KG514300, Pavir.3NG199000, Pavir.4NG099800, Pavir.9KG058500, Pavir.2KG217300, Pavir.9NG259800, Pavir.9NG301700, Pavir.6KG301500, Pavir.7NG420700, Pavir.8KG063300, Pavir.9NG569100, Pavir.3KG231100, Pavir.9KG125200, Pavir.2KG448400,
Pavir.1KG369800, Pavir.1NG555800, Pavir.5KG704500, Pavir.J192400, Pavir.9NG765700, Pavir.5KG007800, Pavir.4NG251000, Pavir.3NG213600, Pavir.6NG177300, Pavir.9NG449000, Pavir.3KG539100, Pavir.9NG838300, Pavir.9NG014200, Pavir.1KG294600, Pavir.8NG297500, Pavir.4NG071400, Pavir.6KG148400, Pavir.5KG561300, Pavir.3KG319100, Pavir.5NG158900, Pavir.J277500, Pavir.2NG108000, Pavir.7NG081500, Pavir.6KG063000, Pavir.5NG240900,
Pavir.8NG289100, Pavir.9NG250800, Pavir.3NG040600, Pavir.9KG389800, Pavir.8KG218700, Pavir.5KG079800, Pavir.3KG035200, Pavir.8KG213400, Pavir.7NG086100, Pavir.1KG039800, Pavir.2NG516100, Pavir.1NG022800, Pavir.5NG098400, Pavir.6KG090800, Pavir.4NG284700, Pavir.9NG049800, Pavir.1KG488300, Pavir.9KG603700, Pavir.4KG193500, Pavir.3KG225500, Pavir.2KG224300, Pavir.2NG382100, Pavir.4KG309800, Pavir.9NG125000, Pavir.5KG612000,
Pavir.7KG337900, Pavir.9NG761900, Pavir.4NG089500, Pavir.2KG570900, Pavir.7KG111900, Pavir.3KG340600, Pavir.4KG160800, Pavir.8KG132600, Pavir.4NG247600, Pavir.8NG272100, Pavir.2NG633600, Pavir.2KG292100, Pavir.8NG223400, Pavir.J738200, Pavir.3NG157400, Pavir.9NG294000, Pavir.9NG360000, Pavir.3NG007200, Pavir.J697500, Pavir.1KG245100, Pavir.3NG306900, Pavir.8KG116900, Pavir.4KG076800, Pavir.9NG061100, Pavir.1KG554300,
Pavir.3NG118600, Pavir.3KG491500, Pavir.9NG518400, Pavir.1NG052300, Pavir.1NG091600, Pavir.1KG075100, Pavir.8NG205800, Pavir.7KG279000, Pavir.6NG114100, Pavir.4KG245400, Pavir.8KG150900, Pavir.1KG001200, Pavir.J308900, Pavir.2NG215000, Pavir.7NG416000, Pavir.4NG280400, Pavir.2KG145700, Pavir.9NG200600, Pavir.7NG051600, Pavir.1NG100400, Pavir.2KG550900, Pavir.2NG080100, Pavir.8KG044100, Pavir.5NG428500, Pavir.2KG441000,
Pavir.6KG340200, Pavir.4KG335900, Pavir.5KG622300, Pavir.5NG062200, Pavir.8KG372100, Pavir.8NG211600, Pavir.3NG213800, Pavir.1NG373200, Pavir.1KG227100, Pavir.7NG003600, Pavir.6NG092700, Pavir.3NG141800, Pavir.1NG536100, Pavir.2KG535700, Pavir.8KG133600, Pavir.9NG520400, Pavir.1KG295900, Pavir.3NG119800, Pavir.8KG393000, Pavir.2NG076400, Pavir.2KG091800, Pavir.2KG021800, Pavir.5KG639800, Pavir.8KG265000, Pavir.6NG199100,
Pavir.7KG096200, Pavir.1NG203200, Pavir.2KG270800, Pavir.4KG376900, Pavir.5KG494300, Pavir.6KG226200, Pavir.5NG248400, Pavir.1KG102600, Pavir.1NG375500, Pavir.6NG015400, Pavir.2KG001000, Pavir.6KG235100, Pavir.J116200, Pavir.J656700, Pavir.3NG025800, Pavir.J086900, Pavir.8NG248300, Pavir.3KG394100, Pavir.J613800, Pavir.5NG032800, Pavir.1NG221500, Pavir.J189100, Pavir.1NG211500, Pavir.8KG374700, Pavir.7KG126500,
Pavir.4KG292600, Pavir.5KG439700, Pavir.3KG059700, Pavir.6NG359400, Pavir.3KG310900, Pavir.J422500, Pavir.4NG065600, Pavir.8KG243700, Pavir.6NG100700, Pavir.2NG135900, Pavir.1NG135600, Pavir.7NG219000, Pavir.2KG223800, Pavir.6KG417700, Pavir.5NG060900, Pavir.1KG002300, Pavir.3KG503900, Pavir.7NG072800, Pavir.3KG010000, Pavir.1NG159100, Pavir.9NG512200, Pavir.2KG401500, Pavir.9KG200300, Pavir.9NG338300, Pavir.4NG147400,
Pavir.9KG356900, Pavir.4NG148100, Pavir.8KG373100, Pavir.9NG758100, Pavir.5KG755800, Pavir.4NG343100, Pavir.5KG165700, Pavir.7NG337000, Pavir.5KG266100, Pavir.9KG014400, Pavir.8NG355000, Pavir.6KG181100, Pavir.6NG211200, Pavir.4KG021700, Pavir.1NG533100, Pavir.8KG043100, Pavir.9NG016200, Pavir.6KG403600, Pavir.2KG096900, Pavir.7KG253600, Pavir.8KG054600, Pavir.4KG226100, Pavir.5KG744100, Pavir.6KG147300, Pavir.6KG051900,
Pavir.2KG533700, Pavir.5KG651400, Pavir.5KG366000, Pavir.3KG497300, Pavir.5KG005500, Pavir.9KG635700, Pavir.2KG269800, Pavir.3KG226200, Pavir.1NG555700, Pavir.3KG191000, Pavir.J175000, Pavir.5NG598300, Pavir.J102900, Pavir.8NG182200, Pavir.1KG181500, Pavir.2KG085600, Pavir.8NG002800, Pavir.1KG528700, Pavir.8NG022400, Pavir.4NG084900, Pavir.7KG064400, Pavir.6NG091700, Pavir.9NG539900, Pavir.9NG420600, Pavir.1KG446900,
Pavir.1NG306800, Pavir.4KG068300, Pavir.4NG184500, Pavir.9KG123600, Pavir.4KG120000, Pavir.6NG087600, Pavir.4KG281300, Pavir.1NG392000, Pavir.4KG139400, Pavir.5KG559100, Pavir.9NG710000, Pavir.7KG090300, Pavir.2NG101700, Pavir.J508200, Pavir.1NG561200, Pavir.9NG541100, Pavir.6NG218500, Pavir.7NG446400, Pavir.2NG406600, Pavir.5NG584800, Pavir.9KG275400, Pavir.9KG176200, Pavir.5NG117900, Pavir.5NG617000, Pavir.4NG132200,
Pavir.3NG157900, Pavir.3KG373300, Pavir.5KG149900, Pavir.J045100, Pavir.1KG305700, Pavir.J368500, Pavir.7KG376600, Pavir.9NG503900, Pavir.4NG206800, Pavir.2KG593400, Pavir.4KG127800, Pavir.4NG036600, Pavir.2KG159000, Pavir.7KG044800, Pavir.9KG113000, Pavir.2KG535600, Pavir.1KG448800, Pavir.4NG283900, Pavir.J763300, Pavir.5KG282000, Pavir.3KG526700, Pavir.6KG218500, Pavir.7NG142800, Pavir.6KG268900, Pavir.4NG197100,
Pavir.6NG193200, Pavir.2KG385000, Pavir.3KG260100, Pavir.9KG393700, Pavir.7KG331200, Pavir.3KG237400, Pavir.9KG560600, Pavir.2NG205700, Pavir.7KG413100, Pavir.7NG214200, Pavir.3KG406000, Pavir.8NG273900, Pavir.7NG340900, Pavir.3KG558400, Pavir.3NG243600, Pavir.3NG220100, Pavir.3KG051600, Pavir.1KG514500, Pavir.7KG249400, Pavir.7KG238400, Pavir.1NG494600, Pavir.4NG157700, Pavir.8KG400700, Pavir.9NG514200, Pavir.2KG589800,
Pavir.8KG195300, Pavir.5KG346100, Pavir.9NG508600, Pavir.1KG506300, Pavir.J421300, Pavir.4KG211700, Pavir.4NG191400, Pavir.4KG184500, Pavir.5NG495900, Pavir.J305000, Pavir.9NG114600, Pavir.1KG218900, Pavir.6KG297500, Pavir.8NG253100, Pavir.9NG456700, Pavir.3NG071700, Pavir.5KG415300, Pavir.8NG114200, Pavir.5KG713000, Pavir.2NG364600, Pavir.9KG255400, Pavir.5NG249000, Pavir.5NG607700, Pavir.J293200, Pavir.1KG322200,
Pavir.5NG356900, Pavir.2KG571000, Pavir.8KG239700, Pavir.7KG093500, Pavir.6KG199800, Pavir.5KG332600, Pavir.3KG229000, Pavir.1NG022400, Pavir.5NG245700, Pavir.2KG130400, Pavir.2KG445900, Pavir.6KG221700, Pavir.7NG297800, Pavir.8KG338000, Pavir.9NG046400, Pavir.4KG394000, Pavir.3NG129200, Pavir.7KG060900, Pavir.3KG486600, Pavir.J065000, Pavir.1NG184200, Pavir.6KG375500, Pavir.9NG795100, Pavir.5KG419800, Pavir.J548200,
Pavir.6KG402900, Pavir.3KG396500, Pavir.9NG547100, Pavir.7NG363800, Pavir.9KG231800, Pavir.3KG442300, Pavir.3NG148100, Pavir.9KG100600, Pavir.4KG350400, Pavir.2NG260400, Pavir.3KG313500, Pavir.9KG100700, Pavir.9KG520000, Pavir.8NG177100, Pavir.3KG510300, Pavir.2KG510700, Pavir.2KG344100, Pavir.5KG734300, Pavir.9NG087400, Pavir.1KG241100, Pavir.1NG448400, Pavir.2NG105300, Pavir.8KG204200, Pavir.6NG222300, Pavir.5NG428100,
Pavir.9NG385600, Pavir.2KG590400, Pavir.3KG269200, Pavir.7KG390600, Pavir.5KG456300, Pavir.1NG046800, Pavir.4NG027800, Pavir.2KG156500, Pavir.9KG292900, Pavir.7NG395900, Pavir.4NG042800, Pavir.3KG259500, Pavir.7NG110900, Pavir.5KG663400, Pavir.7NG432000, Pavir.2NG240400, Pavir.9KG212500, Pavir.8KG363600, Pavir.1NG055100, Pavir.8NG130900, Pavir.5KG257300, Pavir.6NG212700, Pavir.1NG492100, Pavir.8KG103400, Pavir.3KG278200,
Pavir.5KG220700, Pavir.1KG338200, Pavir.1NG339300, Pavir.9NG672500, Pavir.6KG074100, Pavir.J396500, Pavir.7NG310000, Pavir.1NG196500, Pavir.8NG202300, Pavir.9NG214800, Pavir.6NG137100, Pavir.7KG099400, Pavir.9NG049700, Pavir.5KG326400, Pavir.8KG027000, Pavir.9NG463500, Pavir.6KG230600, Pavir.8KG205200, Pavir.3KG335300, Pavir.8KG161500, Pavir.4KG295800, Pavir.7NG073300, Pavir.9NG257900, Pavir.4NG086900, Pavir.7NG339900,
Pavir.2KG528500, Pavir.8KG078300, Pavir.4NG211400, Pavir.8NG322000, Pavir.6NG127800, Pavir.3NG239200, Pavir.8KG371300, Pavir.5KG272300, Pavir.5NG219000, Pavir.3KG354400, Pavir.6NG046300, Pavir.3NG128900, Pavir.9NG385900, Pavir.8KG080200, Pavir.1NG118000, Pavir.7KG412700, Pavir.9NG231700, Pavir.8KG000100, Pavir.9NG528900, Pavir.2KG358400, Pavir.6KG246700, Pavir.2KG201900, Pavir.7NG299000, Pavir.5NG600000, Pavir.4NG126900,
Pavir.6KG214000, Pavir.4KG386100, Pavir.9KG332200, Pavir.9KG126300, Pavir.7KG148500, Pavir.7KG291600, Pavir.3KG086700, Pavir.2NG636300, Pavir.1KG446000, Pavir.J579900, Pavir.9NG264700, Pavir.6KG269300, Pavir.9NG002800, Pavir.3KG256300, Pavir.4NG247900, Pavir.J305800, Pavir.9KG299600, Pavir.9NG215900, Pavir.7NG220300, Pavir.6KG091400, Pavir.4KG258400, Pavir.2KG544500, Pavir.2KG245100, Pavir.3NG159100, Pavir.2KG534000,
Pavir.3NG019500, Pavir.5KG632000, Pavir.9KG272900, Pavir.5KG464100, Pavir.9KG273500, Pavir.3KG491700, Pavir.4KG215500, Pavir.1NG347800, Pavir.1KG179700, Pavir.3KG387300, Pavir.J637600, Pavir.7NG427700, Pavir.5KG567100, Pavir.5NG377100, Pavir.J732900, Pavir.2KG466800, Pavir.5NG104200, Pavir.2KG197800, Pavir.7KG267700, Pavir.9KG384500, Pavir.3NG291700, Pavir.5KG765800, Pavir.6NG052500, Pavir.9KG116600, Pavir.3KG457900,
Pavir.7KG107200, Pavir.3KG208400, Pavir.1KG122700, Pavir.2KG490600, Pavir.1NG065300, Pavir.6KG370100, Pavir.3NG225400, Pavir.2KG208000, Pavir.2NG110400, Pavir.4KG006600, Pavir.2NG260500, Pavir.6KG261000, Pavir.3NG095500, Pavir.9KG076900, Pavir.7KG364300, Pavir.6KG108900, Pavir.9NG095200, Pavir.2KG025600, Pavir.4NG115800, Pavir.1NG271200, Pavir.5KG387700, Pavir.3NG238500, Pavir.8NG031900, Pavir.J475300, Pavir.3KG137400,
Pavir.5NG375100, Pavir.3KG192100, Pavir.2KG137800, Pavir.2NG558800, Pavir.7KG238000, Pavir.4KG112800, Pavir.7NG367300, Pavir.5KG299000, Pavir.4KG324800, Pavir.5NG244300, Pavir.1KG200300, Pavir.2NG205300, Pavir.8NG132200, Pavir.4KG010100, Pavir.1NG357900, Pavir.2NG013300, Pavir.4NG108100, Pavir.2NG470700, Pavir.7KG208600, Pavir.7KG291700, Pavir.5KG290200, Pavir.4NG256200, Pavir.9NG296000, Pavir.9NG447000, Pavir.4KG168500,
Pavir.6KG168600, Pavir.5NG088100, Pavir.9NG610700, Pavir.8KG167400, Pavir.6KG060600, Pavir.2KG229600, Pavir.2NG422400, Pavir.1KG191700, Pavir.9KG647200, Pavir.J746300, Pavir.7NG304900, Pavir.J273000, Pavir.2KG539000, Pavir.5KG665500, Pavir.4KG313400, Pavir.6KG291000, Pavir.3NG218300, Pavir.3KG095200, Pavir.1KG421000, Pavir.4KG046000, Pavir.1NG289500, Pavir.9NG394400, Pavir.2KG462100, Pavir.2KG559500, Pavir.1KG052000,
Pavir.6KG403900, Pavir.9NG477200, Pavir.3NG292800, Pavir.2KG419300, Pavir.3NG173200, Pavir.1KG250700, Pavir.7KG333300, Pavir.5NG633100, Pavir.J604800, Pavir.7NG260800, Pavir.1KG467800, Pavir.1KG192300, Pavir.3KG416500, Pavir.1KG102400, Pavir.1KG267300, Pavir.J269200, Pavir.1NG448900, Pavir.2KG386900, Pavir.3NG139100, Pavir.4NG157600, Pavir.6KG343900, Pavir.3NG132200, Pavir.6NG288700, Pavir.4KG071700, Pavir.9NG051300,
Pavir.9NG357100, Pavir.9KG286900, Pavir.3NG265200, Pavir.3NG066500, Pavir.4NG102400, Pavir.8NG084900, Pavir.9NG789400, Pavir.7NG200400, Pavir.9NG476300, Pavir.5NG054500, Pavir.7KG056500, Pavir.9NG070100, Pavir.6NG101500, Pavir.6NG283400, Pavir.2NG228400, Pavir.J763200, Pavir.3KG436700, Pavir.7KG218800, Pavir.9KG265500, Pavir.4NG125600, Pavir.1NG147200, Pavir.5KG130500, Pavir.2KG094600, Pavir.J121500, Pavir.3KG486700,
Pavir.8KG307500, Pavir.7KG103200, Pavir.3KG514400, Pavir.J743400, Pavir.9NG358800, Pavir.4KG105900, Pavir.2NG065400, Pavir.1KG192100, Pavir.2KG261500, Pavir.6KG409300, Pavir.8KG233100, Pavir.7KG346800, Pavir.2KG100800, Pavir.7NG391100, Pavir.2KG011000, Pavir.1NG015000, Pavir.7KG177200, Pavir.3KG112700, Pavir.2KG522600, Pavir.1KG265000, Pavir.1NG550300, Pavir.5NG504900, Pavir.7KG389300, Pavir.2KG022600, Pavir.1KG413500,
Pavir.3NG231000
